Adenosylcobalamin biosynthesis in Vibrio galatheae

Class: Cofactor biosynthesis. Proteins placed by automatic annotation (unreviewed entries).

Sub-pathway: adenosylcobalamin from cob(II)yrinate a,c-diamide
Step 2 of 7: corrinoid adenosyltransferase (EC 2.5.1.17). Genes: TW81_00800 (A0A0F4NQN9)
  2 cob(II)yrinate a,c diamide + reduced [electron-transfer flavoprotein] + 2 ATP = 2 adenosylcob(III)yrinate a,c-diamide + 2 triphosphate + oxidized [electron-transfer flavoprotein] + 3 H(+) [RHEA:11528]
  2 cob(II)alamin + reduced [electron-transfer flavoprotein] + 2 ATP = 2 adenosylcob(III)alamin + 2 triphosphate + oxidized [electron-transfer flavoprotein] + 3 H(+) [RHEA:28671]
Step 5 of 7: adenosylcobinamide-phosphate guanylyltransferase (EC 2.7.7.62); adenosylcobinamide kinase (EC 2.7.1.156). Genes: TW81_10295 (A0A0F4NMM5)
  adenosylcob(III)inamide phosphate + GTP + H(+) = adenosylcob(III)inamide-GDP + diphosphate [RHEA:22712]
  adenosylcob(III)inamide + ATP = adenosylcob(III)inamide phosphate + ADP + H(+) [RHEA:15769]
  adenosylcob(III)inamide + GTP = adenosylcob(III)inamide phosphate + GDP + H(+) [RHEA:15765]
Step 7 of 7: adenosylcobinamide-GDP ribazoletransferase (EC 2.7.8.26). Genes: cobS (TW81_10290, A0A0F4NJK6)
  alpha-ribazole + adenosylcob(III)inamide-GDP = adenosylcob(III)alamin + GMP + H(+) [RHEA:16049]
  alpha-ribazole 5'-phosphate + adenosylcob(III)inamide-GDP = adenosylcob(III)alamin 5'-phosphate + GMP + H(+) [RHEA:23560]

Not placed at a step:
Other members. Genes: TW81_13825 (A0A0F4NJF4), cobQ (TW81_05870, A0A0F4NLU9)
